Organism: Corynebacterium hindlerae. Proteins placed by automatic annotation (unreviewed entries).

Sub-pathway: 1,4-dihydroxy-2-naphthoate from chorismate
Step 2 of 7: 2-succinyl-5-enolpyruvyl-6-hydroxy-3-cyclohexene-1-carboxylic-acid synthase (EC 2.2.1.9). Genes: menD (HW450_05730, A0A7G5FHW6)
  isochorismate + 2-oxoglutarate + H(+) = 5-enolpyruvoyl-6-hydroxy-2-succinyl-cyclohex-3-ene-1-carboxylate + CO2 [RHEA:25593]
Step 4 of 7: o-succinylbenzoate synthase (EC 4.2.1.113). Genes: menC (HW450_05735, A0A7G5FHW7)
  (1R,6R)-6-hydroxy-2-succinyl-cyclohexa-2,4-diene-1-carboxylate = 2-succinylbenzoate + H2O [RHEA:10196]
Step 6 of 7: 1,4-dihydroxy-2-naphthoyl-CoA synthase (EC 4.1.3.36). Genes: menB (HW450_05740, A0A7G5FHW8)
  2-succinylbenzoyl-CoA + H(+) = 1,4-dihydroxy-2-naphthoyl-CoA + H2O [RHEA:26562]

Pathway: 1,4-dihydroxy-2-naphthoate biosynthesis (quinol/quinone metabolism) in Corynebacterium hindlerae.
